Organism: Ardeotis kori. Proteins placed by automatic annotation (unreviewed entries).

Member: gluconokinase (EC 2.7.1.12). Genes: Idnk (ARDKOR_R08726, A0A7K8LBV5)
  D-gluconate + ATP = 6-phospho-D-gluconate + ADP + H(+) [RHEA:19433]

Pathway: D-gluconate degradation (carbohydrate acid metabolism) in Ardeotis kori.
